Cofactor and Prosthetic Group Biosynthesis in Roseivivax halodurans JCM 10272
Subsystem of EMBL GEMs Roseivivax halodurans JCM 10272, a genome-scale metabolic model of Roseivivax halodurans JCM 10272. It holds 115 reactions and 98 genes.
The model file names no subsystems; reactions are grouped by the subsystem or pathway that their identifiers have in BiGG, VMH, KEGG or MetaCyc, so a group may be only a fragment of its pathway.

- 4-amino-4-deoxychorismate -> 4-Aminobenzoate + H+ + Pyruvate in the cytosol. 4-aminobenzoate synthase (EC 4.1.3.38), encoded by WP_037259861.1.
- 4-Aminobenzoate + 6-hydroxymethyl-dihydropterin pyrophosphate -> Dihydropteroate + Diphosphate in the cytosol. Dihydropteroate synthase (EC 2.5.1.15), encoded by WP_037257864.1.
- ATP + Dihydropteroate + L-Glutamate -> ADP + 7,8-Dihydrofolate + H+ + Phosphate in the cytosol. Dihydrofolate synthase (EC 6.3.2.17), encoded by WP_037265847.1.
- 7,8-Dihydrofolate + H+ + NADPH <-> NADP+ + 5,6,7,8-Tetrahydrofolate in the cytosol. Dihydrofolate reductase (EC 1.5.1.3), no gene assigned.
- Glyceraldehyde 3-phosphate + H+ + Pyruvate -> CO2 + 1-deoxy-D-xylulose 5-phosphate in the cytosol. 1-deoxy-D-xylulose 5-phosphate synthase (EC 2.2.1.7), encoded by WP_037259532.1 or WP_037261130.1.
- 1-deoxy-D-xylulose 5-phosphate + H+ + NADPH -> 2-C-methyl-D-erythritol 4-phosphate + NADP+ in the cytosol. 1-deoxy-D-xylulose reductoisomerase (EC 1.1.1.267), encoded by WP_037257820.1.
- 2-C-methyl-D-erythritol 4-phosphate + CTP + H+ -> 4-(cytidine 5'-diphospho)-2-C-methyl-D-erythritol + Diphosphate in the cytosol. 2-C-methyl-D-erythritol 4-phosphate cytidylyltransferase (EC 2.7.7.60), encoded by WP_037266019.1.
- 4-(cytidine 5'-diphospho)-2-C-methyl-D-erythritol + ATP -> 2-phospho-4-(cytidine 5'-diphospho)-2-C-methyl-D-erythritol + ADP + H+ in the cytosol. 4-(cytidine 5'-diphospho)-2-C-methyl-D-erythritol kinase (EC 2.7.1.148), encoded by WP_037260477.1.
- 2-phospho-4-(cytidine 5'-diphospho)-2-C-methyl-D-erythritol -> 2-C-methyl-D-erythritol 2,4-cyclodiphosphate + CMP in the cytosol. 2-C-methyl-D-erythritol 2,4-cyclodiphosphate synthase (EC 4.6.1.12), encoded by WP_037266016.1.
- 2-C-methyl-D-erythritol 2,4-cyclodiphosphate + NADH -> 1-hydroxy-2-methyl-2-(E)-butenyl 4-diphosphate + H2O + NAD+ in the cytosol. 2C-methyl-D-erythritol 2,4 cyclodiphosphate dehydratase, encoded by WP_037257572.1.
- H+ + 1-hydroxy-2-methyl-2-(E)-butenyl 4-diphosphate + NADH -> Dimethylallyl diphosphate + H2O + NAD+ in the cytosol. 1-hydroxy-2-methyl-2-(E)-butenyl 4-diphosphate reductase (dmpp) (EC 1.17.1.2), encoded by WP_037259157.1 or WP_037263823.1.
- Dimethylallyl diphosphate + Isopentenyl diphosphate -> Geranyl diphosphate + Diphosphate in the cytosol. Dimethylallyltranstransferase (EC 2.5.1.1), encoded by WP_037259301.1 or WP_037261127.1 or WP_037263875.1.
- Geranyl diphosphate + Isopentenyl diphosphate -> Farnesyl diphosphate + Diphosphate in the cytosol. Geranyltranstransferase (EC 2.5.1.10), encoded by WP_037259301.1 or WP_037259491.1 or WP_037261127.1 or WP_037263875.1.
- Farnesyl diphosphate + H2O + Protoheme -> Heme O + Diphosphate in the cytosol. Heme O synthase (EC 2.5.1.-), encoded by WP_037258573.1.
- Farnesyl diphosphate + 5 Isopentenyl diphosphate -> All-trans-Octaprenyl diphosphate + 5 Diphosphate in the cytosol. Octaprenyl pyrophosphate synthase (EC 2.5.1.90), encoded by WP_037263875.1.
- 1,4-Dihydroxy-2-naphthoate + All-trans-Octaprenyl diphosphate -> 2-Demethylmenaquinone 8 + CO2 + H+ + Diphosphate in the cytosol. 1,4-dihydroxy-2-naphthoate octaprenyltransferase, no gene assigned.
- 2-Demethylmenaquinone 8 + S-Adenosyl-L-methionine -> S-Adenosyl-L-homocysteine + H+ + Menaquinone 8 in the cytosol. S-adenosylmethione:2-demethylmenaquinone methyltransferase, encoded by WP_037260689.1 or WP_037264212.1 or WP_037266505.1.
- 4-Hydroxybenzoate + All-trans-Octaprenyl diphosphate -> 3-Octaprenyl-4-hydroxybenzoate + Diphosphate in the cytosol. Hydroxybenzoate octaprenyltransferase (EC 2.5.1.39), encoded by WP_037260579.1.
- 3-Octaprenyl-4-hydroxybenzoate + H+ -> 2-Octaprenylphenol + CO2 in the cytosol. Octaprenyl-hydroxybenzoate decarboxylase (EC 4.1.1.98), no gene assigned.
- 2-Octaprenylphenol + 0.5 O2 -> 2-Octaprenyl-6-hydroxyphenol in the cytosol. 2-Octaprenylphenol hydroxylase, encoded by WP_037264211.1.
- Farnesyl diphosphate + 8 Isopentenyl diphosphate -> 8 Diphosphate + Undecaprenyl diphosphate in the cytosol. Undecaprenyl diphosphate synthase (EC 2.5.1, 2.5.1.31, 2.5.1.), encoded by WP_037257814.1.
- Isopentenyl diphosphate <-> Dimethylallyl diphosphate in the cytosol. Isopentenyl-diphosphate D-isomerase (EC 5.3.3.2), encoded by WP_037261207.1.
- H+ + 1-hydroxy-2-methyl-2-(E)-butenyl 4-diphosphate + NADH -> H2O + Isopentenyl diphosphate + NAD+ in the cytosol. 1-hydroxy-2-methyl-2-(E)-butenyl 4-diphosphate reductase (ipdp) (EC 1.17.1.2), encoded by WP_037259157.1 or WP_037263823.1.
- 1-deoxy-D-xylulose 5-phosphate + NAD+ + O-Phospho-4-hydroxy-L-threonine -> CO2 + H+ + 2 H2O + NADH + Pyridoxine 5'-phosphate + Phosphate in the cytosol. Pyridoxine 5'-phosphate synthase, encoded by WP_037265432.1 or (WP_037259141.1 and WP_037262126.1).
- O2 + Pyridoxine 5'-phosphate -> Hydrogen peroxide + Pyridoxal 5'-phosphate in the cytosol. Pyridoxine 5'-phosphate oxidase (EC 1.4.3.5), encoded by WP_037257723.1.
- D-Alanine + Pyridoxal 5'-phosphate -> Pyridoxamine 5'-phosphate + Pyruvate in the cytosol. D-alanine transaminase, encoded by WP_037263548.1.
- H2O + Pyridoxamine 5'-phosphate -> Phosphate + Pyridoxamine in the cytosol. Hypothetical enyme (EC 3.1.3.74), encoded by WP_037264045.1.
- H2O + O2 + Pyridoxamine 5'-phosphate -> Hydrogen peroxide + Ammonium + Pyridoxal 5'-phosphate in the cytosol. Pyridoxamine 5'-phosphate oxidase (EC 1.4.3.5), encoded by WP_037257723.1.
- L-Alanine + Pyridoxal 5'-phosphate -> Pyridoxamine 5'-phosphate + Pyruvate in the cytosol. Alanine transaminase, encoded by WP_037263548.1.
- H2O + Pyridoxal 5'-phosphate -> Phosphate + Pyridoxal in the cytosol. Pyridoxal 5-phosphate phosphatase (EC 3.1.3.74), encoded by WP_037264045.1.
- ATP + Pyridoxal -> ADP + H+ + Pyridoxal 5'-phosphate in the cytosol. Pyridoxal kinase (EC 2.7.1.35), no gene assigned.
- H2O + Pyridoxine 5'-phosphate -> Phosphate + Pyridoxine in the cytosol. Pyridoxine 5-phosphate phosphatase (EC 3.1.3.74), encoded by WP_037264045.1.
- 2-Demethylmenaquinol 8 + S-Adenosyl-L-methionine -> S-Adenosyl-L-homocysteine + H+ + Menaquinol 8 in the cytosol. S-adenosylmethione:2-demthylmenaquinole methyltransferase (menaquinone 8) (EC 2.1.1.163), encoded by WP_037264212.1.
- GTP + H2O -> Cyclic pyranopterin monophosphate + Diphosphate in the cytosol. Cyclic pyranopterin monophosphate synthase (EC 4.1.99.18), encoded by (WP_037262090.1 and WP_037262443.1) or (WP_037262090.1 and WP_037266183.1).
- Cyclic pyranopterin monophosphate + Cu2+ + 2 MoaD Protein with thiocarboxylate -> 5 H+ + 2 MoaD Protein with carboxylate + Molybdopterin in the cytosol. Molybdopterin synthase, encoded by WP_037259197.1 and WP_037259200.1.
- ATP + H+ + MoaD Protein with carboxylate -> MoaD Protein with bound AMP + Diphosphate in the cytosol. Molybdopterin synthase sulfurylase, no gene assigned.
- IscS with bound sulfur + MoaD Protein with bound AMP + NADH -> AMP + IscS sulfur acceptor protein + MoaD Protein with thiocarboxylate + NAD+ in the cytosol. MoaD sulfuration (nadh, assumed), no gene assigned.
- L-Cysteine + IscS sulfur acceptor protein -> L-Alanine + IscS with bound sulfur in the cytosol. ISC Cysteine desulfuration, encoded by WP_037257660.1.
- ATP + H+ + Molybdopterin -> Adenylated molybdopterin + Diphosphate in the cytosol. Molybdopterin adenylyltransferase (EC 2.7.7.75), encoded by WP_037261754.1.
- Molybdenum cofactor + Adenylated molybdopterin -> AMP + Bis-molybdenum cofactor + Cu2+ in the cytosol. Bis-molybdenum cofactor synthase, encoded by WP_037258256.1 or WP_037262093.1.
- Bis-molybdenum cofactor + GTP + H+ -> Bis-molybdopterin mono-guanine dinucleotide + Diphosphate in the cytosol. Bis-molybdopterin guanine dinucleotide synthase (single GDP), encoded by WP_037258245.1 or WP_037258250.1 or WP_037258253.1.
- Bis-molybdopterin mono-guanine dinucleotide + GTP + H+ -> Bis-molybdopterin guanine dinucleotide + Diphosphate in the cytosol. Bis-molybdopterin guanine dinucleotide synthase, encoded by WP_037258245.1 or WP_037258250.1 or WP_037258253.1.
- 2 H+ + Molybdate + Adenylated molybdopterin -> AMP + Cu2+ + H2O + Molybdenum cofactor in the cytosol. Molybdenum cofactor synthase, encoded by WP_037258256.1 or WP_037262093.1.
- D-Ribulose 5-phosphate -> 3,4-dihydroxy-2-butanone 4-phosphate + Formate + H+ in the cytosol. 3,4-Dihydroxy-2-butanone-4-phosphate synthase (EC 4.1.99.12), encoded by WP_037260240.1 or WP_037261672.1.
- 4-(1-D-Ribitylamino)-5-aminouracil + 3,4-dihydroxy-2-butanone 4-phosphate -> 6,7-Dimethyl-8-(1-D-ribityl)lumazine + 2 H2O + Phosphate in the cytosol. Riboflavin synthase (EC 2.5.1.78), encoded by WP_037260238.1 or (WP_037260238.1 and WP_037263436.1).
- 2 6,7-Dimethyl-8-(1-D-ribityl)lumazine -> 4-(1-D-Ribitylamino)-5-aminouracil + Riboflavin in the cytosol. Riboflavin synthase (EC 2.5.1.9), encoded by WP_037260238.1 or WP_037263436.1 or (WP_037260238.1 and WP_037263436.1).
- ATP + Riboflavin -> ADP + FMN + H+ in the cytosol. Riboflavin kinase (EC 2.7.1.26), encoded by WP_037260202.1.
- ATP + FMN + H+ -> FAD + Diphosphate in the cytosol. FMN adenylyltransferase (EC 2.7.7.2), encoded by WP_037260202.1.
- FMN + H+ + NADH -> Reduced FMN + NAD+ in the cytosol. FMN reductase (EC 1.5.1.42), encoded by WP_037265135.1 or WP_037266162.1.
- FMN + H+ + NADPH -> Reduced FMN + NADP+ in the cytosol. FMN reductase (EC 1.5.1.39), encoded by WP_037265135.1.
- ATP + 1-deoxy-D-xylulose -> ADP + 1-deoxy-D-xylulose 5-phosphate + H+ in the cytosol. 1-Deoxy-D-xylulose kinase (EC 2.7.1), encoded by WP_037265512.1.
- D-Erythrose 4-phosphate + H2O + NAD+ <-> 4-Phospho-D-erythronate + 2 H+ + NADH in the cytosol. Erythrose 4-phosphate dehydrogenase (EC 1.2.1.72), encoded by WP_037257446.1.
- 4-Phospho-D-erythronate + NAD+ <-> H+ + NADH + 2-Oxo-3-hydroxy-4-phosphobutanoate in the cytosol. Erythronate 4-phosphate (4per) dehydrogenase (EC 1.1.1.290), no gene assigned.
- L-Glutamate + 2-Oxo-3-hydroxy-4-phosphobutanoate <-> 2-Oxoglutarate + O-Phospho-4-hydroxy-L-threonine in the cytosol. O-Phospho-4-hydroxy-L-threonine:2-oxoglutarate aminotransferase (EC 2.6.1.52), no gene assigned.
- H2O + O-Phospho-4-hydroxy-L-threonine -> 4-Hydroxy-L-threonine + Phosphate in the cytosol. 4-Hydroxy-L-threonine synthase (EC 4.2.3.1), encoded by WP_037258561.1.
- 4-Hydroxy-L-threonine + ATP -> ADP + H+ + O-Phospho-4-hydroxy-L-threonine in the cytosol. 4-Hydroxy-L-threonine kinase (EC 2.7.1), no gene assigned.
- FAD + H+ + NADH -> FADH2 + NAD+ in the cytosol. FAD reductase (EC 1.5.1.45), encoded by WP_037263058.1.
- ATP + GDP -> AMP + H+ + Guanosine 3',5'-bis(diphosphate) in the cytosol. GDP diphosphokinase (EC 2.7.6.5), encoded by WP_037259146.1.
- H2O + Guanosine 3',5'-bis(diphosphate) -> GDP + Diphosphate in the cytosol. Guanosine-3',5'-bis(diphosphate) 3'-diphosphatase (EC 3.1.7.2), encoded by WP_037259146.1.
- ATP + L-Cysteine + L-Glutamate -> ADP + Gamma-L-Glutamyl-L-cysteine + H+ + Phosphate in the cytosol. Gamma-glutamylcysteine synthetase (EC 6.3.2.2), no gene assigned.
- ATP + Gamma-L-Glutamyl-L-cysteine + Glycine -> ADP + Reduced glutathione + H+ + Phosphate in the cytosol. Glutathione synthetase (EC 6.3.2.3), encoded by WP_037260652.1.
- Formaldehyde + Reduced glutathione <-> Hydroxymethylglutathione in the cytosol. Formaldehyde glutathione ligase (spontaneous) (EC 4.4.1.22), spontaneous (no gene).
- Hydroxymethylglutathione + NAD+ <-> S-Formylglutathione + H+ + NADH in the cytosol. Formaldehyde dehydrogenase (EC 1.1.1, 1.1.1.284), no gene assigned.
- S-Formylglutathione + H2O -> Formate + Reduced glutathione + H+ in the cytosol. S-Formylglutathione hydralase (EC 3.1.2.12), encoded by WP_037264248.1 or WP_037266208.1.
- Oxidized glutathione + H+ + NADPH <-> 2 Reduced glutathione + NADP+ in the cytosol. Glutathione oxidoreductase (EC 1.8.1.7), encoded by WP_037258799.1.
- Reduced glutathione + H2O -> Cys-Gly + L-Glutamate in the periplasm. Glutathione hydralase (periplasmic) (EC 3.4.19, 3.4.19.13), encoded by WP_037256893.1.
- GTP + H2O -> 2-Amino-4-hydroxy-6-(erythro-1,2,3-trihydroxypropyl)dihydropteridine triphosphate + Formate + H+ in the cytosol. GTP cyclohydrolase I (EC 3.5.4.16), encoded by WP_037258621.1.
- 2-Amino-4-hydroxy-6-(erythro-1,2,3-trihydroxypropyl)dihydropteridine triphosphate + H2O -> Dihydroneopterin monophosphate + H+ + Diphosphate in the cytosol. Dihydroneopterin triphosphate pyrophosphatase (EC 3.6.1.67), encoded by WP_037259219.1 or WP_037259327.1 or WP_037259518.1 or WP_037264315.1.
- Dihydroneopterin monophosphate + H2O -> Dihydroneopterin + Phosphate in the cytosol. Dihydroneopterin monophosphate dephosphorylase (EC 3.6.1.-), encoded by WP_037259219.1 or WP_037259327.1 or WP_037264315.1 or WP_084782294.1.
- Dihydroneopterin <-> 6-hydroxymethyl dihydropterin + Glycolaldehyde in the cytosol. Dihydroneopterin aldolase reversible (EC 4.1.2.25), encoded by WP_037260770.1.
- 6-hydroxymethyl dihydropterin + ATP -> 6-hydroxymethyl-dihydropterin pyrophosphate + AMP + H+ in the cytosol. 6-hydroxymethyl-dihydropterin pyrophosphokinase (EC 2.7.6.3), no gene assigned.
- GTP + 3 H2O -> 2,5-Diamino-6-(ribosylamino)-4-(3H)-pyrimidinone 5'-phosphate + Formate + 2 H+ + Diphosphate in the cytosol. GTP cyclohydrolase II (25drapp) (EC 3.5.4.25), encoded by WP_037260240.1 or WP_037261672.1.
- 2,5-Diamino-6-(ribosylamino)-4-(3H)-pyrimidinone 5'-phosphate + H+ + H2O -> 5-Amino-6-(5'-phosphoribosylamino)uracil + Ammonium in the cytosol. Diaminohydroxyphosphoribosylaminopryrimidine deaminase (25drapp) (EC 3.5.4.26), encoded by WP_037263434.1.
- 5-Amino-6-(5'-phosphoribosylamino)uracil + H+ + NADPH -> 5-Amino-6-(5'-phosphoribitylamino)uracil + NADP+ in the cytosol. 5-amino-6-(5-phosphoribosylamino)uracil reductase (EC 1.1.1.193), encoded by WP_037263434.1.
- 5-Amino-6-(5'-phosphoribitylamino)uracil + H2O -> 4-(1-D-Ribitylamino)-5-aminouracil + Phosphate in the cytosol. Pyrimidine phosphatase (EC 3.1.3.-), no gene assigned.
- ATP + GTP -> AMP + Guanosine 3'-diphosphate 5'-triphosphate + H+ in the cytosol. GTP diphosphokinase (EC 2.7.6.5), encoded by WP_037259146.1.
- Guanosine 3'-diphosphate 5'-triphosphate + H2O -> GTP + Diphosphate in the cytosol. Guanosine 3'-diphosphate 5'-triphosphate 3'-diphosphatase (EC 3.1.7.2), encoded by WP_037259146.1.
- 4-Methyl-5-(2-hydroxyethyl)-thiazole + ATP -> 4-Methyl-5-(2-phosphoethyl)-thiazole + ADP + H+ in the cytosol. Hydroxyethylthiazole kinase (EC 2.7.1.50), encoded by WP_037263058.1.
- 2-Methyl-4-amino-5-hydroxymethylpyrimidine diphosphate + 4-Methyl-5-(2-phosphoethyl)-thiazole + H+ -> Diphosphate + Thiamin monophosphate in the cytosol. Thiamine-phosphate diphosphorylase (EC 2.5.1.3), encoded by WP_037263057.1 or WP_037265947.1.
- ATP + Thiamin monophosphate -> ADP + Thiamine diphosphate in the cytosol. Thiamine-phosphate kinase (EC 2.7.4.16), no gene assigned.
- 4-Amino-5-hydroxymethyl-2-methylpyrimidine + ATP -> 4-Amino-2-methyl-5-phosphomethylpyrimidine + ADP + H+ in the cytosol. Hydroxymethylpyrimidine kinase (ATP) (EC 2.7.1.49), encoded by WP_037263054.1 or WP_037263057.1.
- 4-Amino-2-methyl-5-phosphomethylpyrimidine + ATP -> 2-Methyl-4-amino-5-hydroxymethylpyrimidine diphosphate + ADP in the cytosol. Phosphomethylpyrimidine kinase (EC 2.7.4.7), encoded by WP_037263054.1 or WP_037263057.1.
- Chorismate <-> Isochorismate in the cytosol. Isochorismate synthase (EC 5.4.4.2), no gene assigned.
- 3-Methyl-2-oxobutanoate + H2O + 5,10-Methylenetetrahydrofolate -> 2-Dehydropantoate + 5,6,7,8-Tetrahydrofolate in the cytosol. 3-methyl-2-oxobutanoate hydroxymethyltransferase (EC 2.1.2.11), no gene assigned.
- 2-Dehydropantoate + H+ + NADPH -> NADP+ + (R)-Pantoate in the cytosol. 2-dehydropantoate 2-reductase (EC 1.1.1.169), encoded by WP_037257899.1 or WP_037257971.1.
- Beta-Alanine + ATP + (R)-Pantoate -> AMP + H+ + (R)-Pantothenate + Diphosphate in the cytosol. Pantothenate synthase (EC 6.3.2.1), encoded by WP_037261808.1.
- ATP + (R)-Pantothenate -> D-4'-Phosphopantothenate + ADP + H+ in the cytosol. Pantothenate kinase (EC 2.7.1.33), encoded by WP_037262534.1.
- D-4'-Phosphopantothenate + CTP + L-Cysteine -> N-((R)-4-Phosphopantothenoyl)-L-cysteine + CMP + H+ + Diphosphate in the cytosol. Phosphopantothenate-cysteine ligase (EC 6.3.2.5), encoded by WP_037260646.1.
- N-((R)-4-Phosphopantothenoyl)-L-cysteine + H+ -> CO2 + Pantetheine 4'-phosphate in the cytosol. Phosphopantothenoylcysteine decarboxylase (EC 4.1.1.36), encoded by WP_037260646.1.
- ATP + H+ + Pantetheine 4'-phosphate -> Dephospho-CoA + Diphosphate in the cytosol. Pantetheine-phosphate adenylyltransferase (EC 2.7.7.3), encoded by WP_037257443.1.
- ATP + Dephospho-CoA -> ADP + CoA + H+ in the cytosol. Dephospho-CoA kinase (EC 2.7.1.24), encoded by WP_037259473.1.
- H2O + NAD+ -> AMP + 2 H+ + NMN in the cytosol. NAD diphosphatase (EC 3.6.1.9), encoded by WP_037259664.1 or WP_037260358.1.
- ATP + NAD+ -> ADP + H+ + NADP+ in the cytosol. NAD kinase (EC 2.7.1.23), encoded by WP_037263551.1.
- ATP + Deamino-NAD+ + Ammonium -> AMP + H+ + NAD+ + Diphosphate in the cytosol. NAD synthase (nh3) (EC 6.3.1.5), encoded by WP_037260910.1.
- H2O + Nicotinamide -> Nicotinate + Ammonium in the cytosol. Nicotinamidase (EC 3.5.1.19), encoded by WP_037259278.1.
- ATP + H2O + Nicotinate + 5-Phospho-alpha-D-ribose 1-diphosphate -> ADP + Nicotinate D-ribonucleotide + Phosphate + Diphosphate in the cytosol. Nicotinic acid mononucleotide pyrophosphorylase (EC 6.3.4.21), encoded by WP_037259276.1.
- 2-Succinyl-6-hydroxy-2,4-cyclohexadiene-1-carboxylate -> H2O + O-Succinylbenzoate in the cytosol. O-succinylbenzoate-CoA synthase (EC 4.2.1.113), no gene assigned.
- ATP + CoA + O-Succinylbenzoate -> AMP + Diphosphate + O-Succinylbenzoyl-CoA in the cytosol. O-succinylbenzoate-CoA ligase (EC 6.2.1.26), encoded by WP_037266282.1.
- H+ + O-Succinylbenzoyl-CoA -> 1,4-dihydroxy-2-napthoyl-CoA + H2O in the cytosol. 1,4-dihydroxy-2-napthoyl-CoA synthase, no gene assigned.
- 1,4-dihydroxy-2-napthoyl-CoA + H2O -> CoA + 1,4-Dihydroxy-2-naphthoate + H+ in the cytosol. 1,4-dihydroxy-2-napthoyl-CoA thioesterase, encoded by WP_037260892.1.
- 5'-Deoxyadenosine + H2O -> 5'-deoxyribose + Adenine in the cytosol. 5'-deoxyadenosine nuclosidase, no gene assigned.
- Coproporphyrinogen III + 2 H+ + O2 -> 2 CO2 + 2 H2O + Protoporphyrinogen IX in the cytosol. Coproporphyrinogen oxidase (O2 required) (EC 1.3.3.3), encoded by WP_037258381.1.
- 1.5 O2 + Protoporphyrinogen IX -> 3 H2O + Protoporphyrin in the cytosol. Protoporphyrinogen oxidase (aerobic) (EC 1.3.3.4), encoded by WP_037262131.1 or WP_037266623.1.
- Fe2+ + Protoporphyrin -> 2 H+ + Protoheme in the cytosol. Ferrochelatase (EC 4.99.1.1), encoded by WP_037261468.1.
- 2 S-Adenosyl-L-methionine + Coproporphyrinogen III -> 2 CO2 + 2 5'-Deoxyadenosine + 2 L-Methionine + Protoporphyrinogen IX in the cytosol. Oxygen Independent coproporphyrinogen-III oxidase (EC 1.3.99.22), encoded by WP_037259339.1 or WP_051489272.1.
- L-Glutamate 1-semialdehyde <-> 5-Amino-4-oxopentanoate in the cytosol. Glutamate-1-semialdehyde aminotransferase (EC 5.4.3.8), no gene assigned.
- 2 5-Amino-4-oxopentanoate -> H+ + 2 H2O + Porphobilinogen in the cytosol. Porphobilinogen synthase (EC 4.2.1.24), encoded by WP_037263156.1.
- H2O + 4 Porphobilinogen -> Hydroxymethylbilane + 4 Ammonium in the cytosol. Hydroxymethylbilane synthase (EC 4.3.1.8), encoded by WP_037260363.1.
- Hydroxymethylbilane -> H2O + Uroporphyrinogen III in the cytosol. Uroporphyrinogen-III synthase (EC 4.2.1.75), encoded by WP_037264520.1.
- 2 S-Adenosyl-L-methionine + Uroporphyrinogen III -> 2 S-Adenosyl-L-homocysteine + Dihydrosirohydrochlorin + H+ in the cytosol. Uroporphyrinogen methyltransferase (EC 2.1.1.107), encoded by WP_037262594.1 or WP_037264520.1.
- Dihydrosirohydrochlorin + NAD+ -> H+ + NADH + Sirohydrochlorin in the cytosol. Sirohydrochlorin dehydrogenase (NAD) (EC 1.3.1.76), encoded by WP_037262594.1 or WP_037264520.1.
- Fe2+ + Sirohydrochlorin -> 3 H+ + Siroheme in the cytosol. Sirohydrochlorin ferrochelatase (EC 4.99.1.4), encoded by WP_037262594.1 or WP_037264520.1.
- 4 H+ + Uroporphyrinogen III -> 4 CO2 + Coproporphyrinogen III in the cytosol. Uroporphyrinogen decarboxylase (uroporphyrinogen III) (EC 4.1.1.37), encoded by WP_037260365.1.
- L-Glutamyl-tRNA(Glu) + H+ + NADPH -> L-Glutamate 1-semialdehyde + NADP+ + TRNA (Glu) in the cytosol. Glutamyl-tRNA reductase (EC 1.2.1.70), no gene assigned.
- ATP + L-Glutamate + TRNA (Glu) -> AMP + L-Glutamyl-tRNA(Glu) + Diphosphate in the cytosol. Glutamyl-tRNA synthetase (EC 6.1.1.24), encoded by WP_037259731.1 or WP_037260725.1.